A KEGG organism pathway
Organism: Trichinella spiralis (Eukaryotes > Animals > other Ecdysozoa > Nematodes)
Genes are placed on KEGG's reference pathway by orthology. The organism may not use every step.

## Interactions and regulation (reference wiring, genes placed by orthology)
* Key: -> activation, -| inhibition, => induced expression, =| repressed expression, --- binding, -+- dissociation, ..> indirect effect, -/- lost interaction, ... state change.
* 3',5'-Cyclic AMP -> Tsp_12574 [RAPGEF2]/Tsp_05894 [RAPGEF2]/Tsp_12677 [RAPGEF2]; Tsp_03463 [PKA]/Tsp_00969 [PKA]/Tsp_00967 [PKA]
* Tsp_12574 [RAPGEF2]/Tsp_05894 [RAPGEF2]/Tsp_12677 [RAPGEF2] -> Tsp_07908 [KRAS]
* Tsp_07908 [KRAS] -> Tsp_05804 [BRAF]
* Tsp_05804 [BRAF] phosphorylates Tsp_10801 [MAP2K1]
* Tsp_10801 [MAP2K1] phosphorylates Tsp_01601 [ERK]
* Tsp_01601 [ERK] phosphorylates Tsp_09595 [MKNK] and Tsp_10306 [RPS6KA]
* Tsp_03463 [PKA]/Tsp_00969 [PKA]/Tsp_00967 [PKA] phosphorylates Tsp_02666 [RAP1A]
* Tsp_02666 [RAP1A] -> Tsp_05804 [BRAF]
* Diacylglycerol -> Tsp_03463 [PKA]/Tsp_00969 [PKA]/Tsp_00967 [PKA]
* Tsp_09844 [FGF]/Tsp_11318 [FGF]/Tsp_10902 [INS] -> Tsp_00617 [FGFR1] group (Tsp_00617 [FGFR1], Tsp_05323 [NGFR], Tsp_12077 [IGF1R], Tsp_00087 [FLT1])
* Tsp_08277 [SOS] --- Tsp_07994 [GRB2]
* Tsp_08277 [SOS] -> Tsp_07908 [KRAS]
* Tsp_07994 [GRB2] --- Tsp_00617 [FGFR1] group
* Tsp_11906 [DUSP2S]/Tsp_02993 [DUSP2S]/Tsp_12613 [DUSP2S] -| Tsp_01601 [ERK] (dephosphorylation)
* Tsp_06317 [HSPA1_6_8]/Tsp_10471 [HSPA1_6_8] -| Tsp_05770 [JNK]
* Tsp_05770 [JNK] --- Tsp_06038 [CRK]
* Tsp_05770 [JNK] phosphorylates Tsp_05339 [JUN]/Tsp_05337 [JUN] and Tsp_05266 [TP53]
* Tsp_04387 [RAC1]/Tsp_03972 [RAC1] -> Tsp_07847 [PAK2]
* Tsp_05725 [MAPK8IP1] --- Tsp_05770 [JNK]
* Tsp_11906 [DUSP2S]/Tsp_02993 [DUSP2S]/Tsp_12613 [DUSP2S] -| Tsp_05770 [JNK]; Tsp_03128 [P38] (dephosphorylation)
* Tsp_03128 [P38] phosphorylates Tsp_05266 [TP53] and Tsp_10399 [MAPKAPK3]/Tsp_10984 [MAPKAPK3]
* Tsp_02503 [AKT] -| Tsp_00085 [MAP2K4] (phosphorylation)
* Tsp_00085 [MAP2K4] --- Tsp_06038 [CRK]; Tsp_12751 [FLNA] group (Tsp_12751 [FLNA], Tsp_02523 [FLNA], Tsp_02524 [FLNA], Tsp_12104 [FLNA]); Tsp_04009 [ARRB]
* Tsp_00085 [MAP2K4] phosphorylates Tsp_05770 [JNK]
* Tsp_02206 [MAP2K3] phosphorylates Tsp_03128 [P38]

## Genes
* Tsp_07724: transporter, cation channel family [K04851]
* Tsp_06861: voltage gated calcium channel IQ domain protein [K04851]
* Tsp_10785: voltage-dependent L-type calcium channel subunit beta-2 [K04863]
* Tsp_03463: cAMP-dependent protein kinase catalytic subunit beta [K04345; EC 2.7.11.11]
* Tsp_00969: cAMP-dependent protein kinase catalytic subunit [K04345; EC 2.7.11.11]
* Tsp_00967: protein kinase A catalytic subunit [K04345; EC 2.7.11.11]
* Tsp_00479: guanine nucleotide-binding protein alpha-12 subunit [K04346]
* Tsp_08323: serine/threonine-protein phosphatase 2B catalytic subunit 2 [K04348; EC 3.1.3.16]
* Tsp_02876: calcineurin B subunit [K06268]
* Tsp_12574: putative RasGEF domain protein [K08018]
* Tsp_05894: putative RasGEF domain protein [K08018]
* Tsp_12677: putative Ras association domain protein [K08018]
* Tsp_02666: GTPase KRas [K04353]
* Tsp_09844: fibroblast growth factor 18 [K04358]
* Tsp_11318: fibroblast growth factor 20 [K04358]
* Tsp_10902: insulin/IGF/Relaxin family protein [K04526]
* Tsp_00617: putative fibroblast growth factor receptor 2 [K04362; EC 2.7.10.1]
* Tsp_05323: tumor necrosis factor receptor superfamily member 16 [K02583]
* Tsp_12077: putative receptor L domain protein [K05087; EC 2.7.10.1]
* Tsp_00087: putative kinase domain protein [K05096; EC 2.7.10.1]
* Tsp_07994: Sex muscle abnormal protein 5 [K04364]
* Tsp_08277: protein son of sevenless [K03099]
* Tsp_07908: Ras protein let-60 [K07827]
* Tsp_05804: b-Raf proto-oncogene serine/threonine-protein kinase [K04365; EC 2.7.11.1]
* Tsp_10801: dual specificity mitogen-activated protein kinase kinase 1 [K04368; EC 2.7.12.2]
* Tsp_01601: mitogen-activated protein kinase 1 [K04371; EC 2.7.11.24]
* Tsp_09595: MAP kinase-interacting serine/threonine-protein kinase 2 [K04372; EC 2.7.11.1]
* Tsp_10306: hypothetical protein [K04373; EC 2.7.11.1]
* Tsp_03174: serum response factor [K04378]
* Tsp_05588: TGF-beta receptor type-1 [K04674; EC 2.7.11.30]
* Tsp_03569: putative protein kinase domain protein [K04674; EC 2.7.11.30]
* Tsp_04387: cell division control protein 42-like protein [K04392]
* Tsp_03972: Cdc42-like protein [K04392]
* Tsp_04183: protein SYM1 [K04405]
* Tsp_07847: serine/threonine-protein kinase PAK 2 [K04410; EC 2.7.11.1]
* Tsp_03757: serine/threonine-protein kinase 4 [K04412]
* Tsp_07016: mitogen-activated protein kinase kinase kinase 11 [K04417; EC 2.7.11.25]
* Tsp_09483: mitogen-activated protein kinase kinase kinase 12 [K04423; EC 2.7.11.25]
* Tsp_00085: dual specificity mitogen-activated protein kinase kinase 4 [K04430; EC 2.7.12.2]
* Tsp_02206: dual specificity mitogen-activated protein kinase kinase 3 [K04432; EC 2.7.12.2]
* Tsp_05725: C-jun-amino- kinase-interacting protein [K04434]
* Tsp_12751: putative filamin/ABP280 repeat-containing domain protein [K04437]
* Tsp_02523: putative filamin/ABP280 repeat-containing domain protein [K04437]
* Tsp_02524: putative filamin/ABP280 repeat-containing domain protein [K04437]
* Tsp_12104: putative filamin/ABP280 repeat-containing domain protein [K04437]
* Tsp_06038: adapter molecule Crk [K04438]
* Tsp_04009: beta-arrestin-1 [K04439]
* Tsp_05770: stress-activated protein kinase JNK [K04440; EC 2.7.11.24]
* Tsp_03128: mitogen-activated protein kinase 14a [K04441; EC 2.7.11.24]
* Tsp_10399: MAP kinase-activated protein kinase 3 [K04444; EC 2.7.11.1]
* Tsp_10984: MAP kinase-activated protein kinase 3 [K04444; EC 2.7.11.1]
* Tsp_05339: transcription factor AP-1 [K04448]
* Tsp_05337: transcription factor AP-1 [K04448]
* Tsp_05266: putative cellular tumor antigen p53 [K04451]
* Tsp_02503: RAC-beta serine/threonine-protein kinase A [K04456; EC 2.7.11.1]
* Tsp_11906: dual specificity protein phosphatase 8 [K04459; EC 3.1.3.16, 3.1.3.48]
* Tsp_02993: dual specificity protein phosphatase 7 (Dual specificity protein phosphatase PYST2) [K04459; EC 3.1.3.16, 3.1.3.48]
* Tsp_12613: dual specificity protein phosphatase 6 [K04459; EC 3.1.3.16, 3.1.3.48]
* Tsp_03046: serine/threonine-protein phosphatase 5 [K04460; EC 3.1.3.16]
* Tsp_05990: protein phosphatase 1B [K04461; EC 3.1.3.16]
* Tsp_06317: heat shockprotein A [K03283]
* Tsp_10471: heat shock cognate protein [K03283]
* Tsp_06402: nuclear receptor subfamily 4 group A member 1 [K04465]
* Tsp_01235: extracellular signal-regulated kinase 1 [K04468; EC 2.7.11.24]

## Compounds on the reference map, across all species
Calcium cation; Diacylglycerol; Lipopolysaccharide; 3',5'-Cyclic AMP; D-myo-Inositol 1,4,5-trisphosphate

The pathway described above: MAPK signaling pathway - Trichinella spiralis
KEGG pathway tsp04010
Class: Environmental Information Processing > Signal transduction

The mitogen-activated protein kinase (MAPK) cascade is a highly conserved module that is involved in various cellular functions, including cell proliferation, differentiation and migration. Mammals express at least four distinctly regulated groups of MAPKs, extracellular signal-related kinases (ERK)-1/2, Jun amino-terminal kinases (JNK1/2/3), p38 proteins (p38alpha/beta/gamma/delta) and ERK5, that are activated by specific MAPKKs: MEK1/2 for ERK1/2, MKK3/6 for the p38, MKK4/7 (JNKK1/2) for the JNKs, and MEK5 for ERK5. Each MAPKK, however, can be activated by more than one MAPKKK, increasing the complexity and diversity of MAPK signalling. Presumably each MAPKKK confers responsiveness to distinct stimuli. For example, activation of ERK1/2 by growth factors depends on the MAPKKK c-Raf, but other MAPKKKs may activate ERK1/2 in response to pro-inflammatory stimuli.

## Related pathways
* Phosphatidylinositol signaling system; Wnt signaling pathway
